Organism: Thermoanaerobacter pseudethanolicus ATCC 33223. Proteins placed by automatic annotation (unreviewed entries).

Sub-pathway: D-glyceraldehyde 3-phosphate and glycerone phosphate from D-glucose
Step 3 of 4: diphosphate--fructose-6-phosphate 1-phosphotransferase (EC 2.7.1.90). Genes: pfp (Teth39_0494, B0KD62)
  beta-D-fructose 6-phosphate + diphosphate = beta-D-fructose 1,6-bisphosphate + phosphate + H(+) [RHEA:13613]

Sub-pathway: pyruvate from D-glyceraldehyde 3-phosphate
Step 2 of 5: phosphoglycerate kinase (EC 2.7.2.3). Genes: pgk (Teth39_0732, B0K879)
  (2R)-3-phosphoglycerate + ATP = (2R)-3-phospho-glyceroyl phosphate + ADP [RHEA:14801]
Step 3 of 5: phosphoglycerate mutase (2,3-diphosphoglycerate-dependent) (EC 5.4.2.11); phosphoglycerate mutase (2,3-diphosphoglycerate-independent) (EC 5.4.2.12). Genes: gpmI (Teth39_0734, B0K881)
  (2R)-2-phosphoglycerate = (2R)-3-phosphoglycerate [RHEA:15901]
Step 5 of 5: pyruvate kinase (EC 2.7.1.40). Genes: Teth39_0684 (B0K7U8)
  pyruvate + ATP = phosphoenolpyruvate + ADP + H(+) [RHEA:18157]

Pathway: glycolysis (carbohydrate degradation) in Thermoanaerobacter pseudethanolicus ATCC 33223.
